Organism: Manihot esculenta
Source: MapMan bin assignment (MapMan store resource 540)

Genes assigned to this bin (2):
- LOC110606066 (5'-nucleotidase domain-containing protein 4)
- LOC110615820 (5'-nucleotidase domain-containing protein 4)

MapMan bin: Nucleotide metabolism > purines > catabolism > IMP/GMP-specific phosphohydrolase
Identifier: 6.1.5.1
Parent bin: Nucleotide metabolism > purines > catabolism
